XMP biosynthesis via de novo pathway in Cisticola juncidis

Class: Purine metabolism. Proteins placed by automatic annotation (unreviewed entries).

Sub-pathway: XMP from IMP
Step 1 of 1: IMP dehydrogenase (EC 1.1.1.205). Genes: Impdh2 (CISJUN_R08921, A0A7L1QA29)
  IMP + NAD(+) + H2O = XMP + NADH + H(+) [RHEA:11708]
